Organism: Halobacteriovorax marinus SJ, genome GCF_000210915.2 (Bdellovibrionota); 11 of 15 orthologous groups of one pathway present.

- NuoB, NADH:ubiquinone oxidoreductase 20 kD subunit (chain B) or related Fe-S oxidoreductase (COG0377; EC 7.1.1.2): BMS_RS10680 (WP_014244830.1, 172 aa), BMS_RS12190 (WP_014245126.1, 168 aa)
- NuoD, NADH:ubiquinone oxidoreductase 49 kD subunit (chain D) (COG0649; EC 7.1.1.2): BMS_RS10675 (WP_014244829.1, 536 aa), BMS_RS12180 (WP_014245124.1, 377 aa)
- NuoK, NADH:ubiquinone oxidoreductase subunit 11 or 4L (chain K) (COG0713; EC 7.1.1.2): BMS_RS00135 (WP_014242758.1, 101 aa)
- NuoA, NADH:ubiquinone oxidoreductase subunit 3 (chain A) (COG0838; EC 7.1.1.2): BMS_RS00120 (WP_014242755.1, 141 aa)
- NuoJ, NADH:ubiquinone oxidoreductase subunit 6 (chain J) (COG0839; EC 7.1.1.2): BMS_RS00130 (WP_014242757.1, 174 aa)
- NuoC, NADH:ubiquinone oxidoreductase 27 kD subunit (chain C) (COG0852; EC 7.1.1.2): BMS_RS10675 (WP_014244829.1, 536 aa), BMS_RS17940 (WP_014245125.1, 234 aa)
- NuoH, NADH:ubiquinone oxidoreductase subunit 1 (chain H) (COG1005; EC 7.1.1.2): BMS_RS00125 (WP_014242756.1, 387 aa)
- NuoN, NADH:ubiquinone oxidoreductase subunit 2 (chain N) (COG1007; EC 7.1.1.2): BMS_RS00150 (WP_014242761.1, 491 aa)
- NuoM, NADH:ubiquinone oxidoreductase subunit 4 (chain M) (COG1008; EC 7.1.1.2): BMS_RS00145 (WP_197536761.1, 513 aa)
- NuoL, Membrane H+-translocase/NADH:ubiquinone oxidoreductase subunit 5 (chain L)/Multisubunit Na+/H+ antiporter, MnhA subunit (COG1009; EC 7.1.1.2): BMS_RS00140 (WP_014242759.1, 726 aa)
- NuoI, Formate hydrogenlyase subunit 6/NADH:ubiquinone oxidoreductase 23 kD subunit (chain I) (COG1143; EC 7.1.1.2): BMS_RS10670 (WP_014244828.1, 130 aa), BMS_RS11895 (WP_014245068.1, 559 aa), BMS_RS12175 (WP_014245123.1, 174 aa), BMS_RS17260 (WP_014245892.1, 143 aa)
Not found in this genome: NuoG (COG1034), NuoF (COG1894), NuoE (COG1905), NDUFA12 (COG3761)

Pathway or system: NADH dehydrogenase.
